L-phenylalanine biosynthesis in Microbacterium bovistercoris

Class: Amino-acid biosynthesis. Proteins placed by automatic annotation (unreviewed entries).

Sub-pathway: phenylpyruvate from prephenate
Step 1 of 1: prephenate dehydratase (EC 4.2.1.51). Genes: DY023_04980 (A0A371NWU7)
  prephenate + H(+) = 3-phenylpyruvate + CO2 + H2O [RHEA:21648]
